CTP biosynthesis via de novo pathway in Corynespora cassiicola Philippines

Class: Pyrimidine metabolism. Proteins placed by automatic annotation (unreviewed entries).

Sub-pathway: CTP from UDP
Step 2 of 2: CTP synthase (glutamine hydrolyzing) (EC 6.3.4.2). Genes: BS50DRAFT_567471 (A0A2T2PAI8)
  UTP + L-glutamine + ATP + H2O = CTP + L-glutamate + ADP + phosphate + 2 H(+) [RHEA:26426]
